Organism: Adhaeribacter soli. Proteins placed by automatic annotation (unreviewed entries).

Sub-pathway: dUMP from dCTP (dUTP route)
Step 2 of 2: dUTP diphosphatase (EC 3.6.1.23). Genes: dut (F0P94_06060, A0A5N1J2L4)
  dUTP + H2O = dUMP + diphosphate + H(+) [RHEA:10248]

Pathway: dUMP biosynthesis (pyrimidine metabolism) in Adhaeribacter soli.
